Murein Biosynthesis in Streptomyces yerevanensis NRRL B 16943
Subsystem of EMBL GEMs Streptomyces yerevanensis NRRL B 16943, a genome-scale metabolic model of Streptomyces yerevanensis NRRL B 16943. It holds 11 reactions and 8 genes.
The model file names no subsystems; reactions are grouped by the subsystem or pathway that their identifiers have in BiGG, VMH, KEGG or MetaCyc, so a group may be only a fragment of its pathway.

- H2O + Two linked disacharide pentapeptide and tripeptide murein units (uncrosslinked, middle of chain) => D-Alanine + Two linked disacharide tetrapeptide and tripeptide murein units (uncrosslinked, middle of chain) in the periplasm. Murein D,D-carboxypeptidase (murein5p3p) (periplasm) (EC 3.4.16.4), encoded by WP_033320388.1 or WP_033321903.1 or WP_051744771.1 or WP_078492302.1.
- 2 Undecaprenyl-diphospho-N-acetylmuramoyl-(N-acetylglucosamine)-L-ala-D-glu-meso-2,6-diaminopimeloyl-D-ala-D-ala [cytosol] => 2 H+ [cytosol] + 2 Undecaprenyl diphosphate [cytosol] + Two linked disacharide pentapeptide murein units (uncrosslinked, middle of chain) [periplasm]. Murein polymerizing transglycosylase, encoded by WP_033321759.1 or WP_033323067.1 or WP_078491555.1.
- Two linked disacharide pentapeptide murein units (uncrosslinked, middle of chain) => D-Alanine + Two disacharide linked murein units, pentapeptide crosslinked tetrapeptide (A2pm->D-ala) (middle of chain) in the periplasm. Murein crosslinking transpeptidase 1A:(A2pm->D-ala) (periplasm), encoded by WP_033328058.1.
- H2O + Two disacharide linked murein units, pentapeptide crosslinked tetrapeptide (A2pm->D-ala) (middle of chain) => D-Alanine + Two disacharide linked murein units, tetrapeptide corsslinked tetrapeptide (A2pm->D-ala) (middle of chain) in the periplasm. Murein D,D-carboxypeptidase (murein5px4p) (periplasm) (EC 3.4.16.4), encoded by WP_033320388.1 or WP_033321903.1 or WP_051744771.1 or WP_078492302.1.
- Two linked disacharide pentapeptide murein units (uncrosslinked, middle of chain) => D-Alanyl-D-alanine + Two disacharide linked murein units, pentapeptide corsslinked tripeptide (A2pm->A2pm) (middle of chain) in the periplasm. Murein crosslinking transpeptidase 1B:(A2pm->A2pm) (periplasm), encoded by WP_033328058.1.
- H2O + Two disacharide linked murein units, pentapeptide corsslinked tripeptide (A2pm->A2pm) (middle of chain) => D-Alanyl-D-alanine + Two disacharide linked murein units, tripeptide crosslinked tripeptide (A2pm->A2pm) (middle of chain) in the periplasm. Murein L,D-carboxypeptidase (murein5px3p) (periplasm) (EC 3.4.17.13), no gene assigned.
- H2O + Two linked disacharide pentapeptide murein units (uncrosslinked, middle of chain) => D-Alanine + Two linked disacharide pentapeptide and tetrapeptide murein units (uncrosslinked, middle of chain) in the periplasm. Murein D,D-carboxypeptidase (murein5p5p) (periplasm) (EC 3.4.16.4), encoded by WP_033320388.1 or WP_033321903.1 or WP_051744771.1 or WP_078492302.1.
- H2O + Two linked disacharide pentapeptide and tetrapeptide murein units (uncrosslinked, middle of chain) => D-Alanine + Two linked disacharide tetrapeptide murein units (uncrosslinked, middle of chain) in the periplasm. Murein D,D-carboxypeptidase (murein5p4p) (periplasm) (EC 3.4.16.4), encoded by WP_033320388.1 or WP_033321903.1 or WP_051744771.1 or WP_078492302.1.
- Undecaprenyl-diphospho-N-acetylmuramoyl-(N-acetylglucosamine)-L-ala-D-glu-meso-2,6-diaminopimeloyl-D-ala-D-ala [cytosol] + Two linked disacharide pentapeptide murein units (uncrosslinked, middle of chain) [periplasm] => H+ [cytosol] + Undecaprenyl diphosphate [cytosol] + Three linked disacharide pentapeptide murein units (uncrosslinked, middle of chain) [periplasm]. Murein polymerizing transglycosylase 2 (three linked units), no gene assigned.
- Three linked disacharide pentapeptide murein units (uncrosslinked, middle of chain) => 2 D-Alanine + Three disacharide linked murein units (pentapeptide crosslinked tetrapeptide (A2pm->D-ala) tetrapeptide corsslinked tetrapeptide (A2pm->D-ala)) (middle of chain) in the periplasm. Murein crosslinking transpeptidase 1A:(A2pm->D-ala) (periplasm), encoded by WP_033328058.1.
- H2O + Three disacharide linked murein units (pentapeptide crosslinked tetrapeptide (A2pm->D-ala) tetrapeptide corsslinked tetrapeptide (A2pm->D-ala)) (middle of chain) => D-Alanine + Three disacharide linked murein units (tetrapeptide crosslinked tetrapeptide (A2pm->D-ala) & tetrapeptide corsslinked tetrapeptide (A2pm->D-ala)) (middle of chain) in the periplasm. Murein D,D-carboxypeptidase (murein5px4px4p) (periplasm) (EC 3.4.16.4), encoded by WP_033320388.1 or WP_033321903.1 or WP_051744771.1 or WP_078492302.1.

Genes: WP_033328058.1, WP_033320388.1, WP_033321903.1, WP_051744771.1, WP_078492302.1, WP_033321759.1, WP_033323067.1, WP_078491555.1